External stimuli response > toxic compounds > arsenic
Zostera marina, MapMan bin assignment (PLAZA 5.0)

Identifier: 26.7.2
Parent bin: External stimuli response > toxic compounds
Child terms with annotated genes: External stimuli response > toxic compounds > arsenic > arsenate reductase (ACR2) (1); External stimuli response > toxic compounds > arsenic > arsenate reductase (HAC) (7); External stimuli response > toxic compounds > arsenic > glutathione-mediated detoxification (1); External stimuli response > toxic compounds > arsenic > vacuolar sequestration (3)

External stimuli response > toxic compounds > arsenic > arsenate reductase (ACR2) (1):
Zosma01g24400

External stimuli response > toxic compounds > arsenic > arsenate reductase (HAC) (7):
Zosma03g10600, Zosma02g06480, Zosma05g13130, Zosma03g10560, Zosma06g25620, Zosma15g00190, Zosma01g20010

External stimuli response > toxic compounds > arsenic > glutathione-mediated detoxification (1):
- Zosma05g29420

External stimuli response > toxic compounds > arsenic > vacuolar sequestration (3):
- Zosma03g34800
- Zosma837g00010
- Zosma256g00010
